Organism: Brassica oleracea
Source: PlantRegMap

Genes with the motif in their promoter (452):
LOC106292197, LOC106292246, LOC106292357, LOC106292500, LOC106292640, LOC106292714, LOC106292737, LOC106292747, LOC106292904, LOC106293063, LOC106293268, LOC106293362, LOC106293415, LOC106293498, LOC106293634, LOC106293660, LOC106293786, LOC106293789, LOC106293838, LOC106293905, LOC106294141, LOC106294177, LOC106294199, LOC106294968, LOC106295002,
LOC106295065, LOC106295108, LOC106295202, LOC106295276, LOC106295443, LOC106295589, LOC106295610, LOC106295620, LOC106295706, LOC106295833, LOC106295905, LOC106296279, LOC106296350, LOC106296401, LOC106296522, LOC106296802, LOC106296852, LOC106296853, LOC106297088, LOC106297125, LOC106297133, LOC106297153, LOC106297159, LOC106297286, LOC106297288,
LOC106297438, LOC106297546, LOC106297575, LOC106297796, LOC106297988, LOC106298235, LOC106298455, LOC106298646, LOC106298769, LOC106299115, LOC106299155, LOC106299156, LOC106299325, LOC106299564, LOC106299667, LOC106299681, LOC106299737, LOC106299811, LOC106299827, LOC106299836, LOC106299869, LOC106300000, LOC106300131, LOC106300179, LOC106300331,
LOC106300529, LOC106300619, LOC106301081, LOC106301405, LOC106301447, LOC106302082, LOC106302147, LOC106302206, LOC106302270, LOC106302287, LOC106302682, LOC106302702, LOC106302946, LOC106303376, LOC106303397, LOC106303459, LOC106303543, LOC106303566, LOC106303636, LOC106303707, LOC106303897, LOC106304027, LOC106304070, LOC106304103, LOC106304139,
LOC106304218, LOC106304326, LOC106304517, LOC106304527, LOC106304586, LOC106304760, LOC106305427, LOC106305486, LOC106305542, LOC106305600, LOC106305668, LOC106305671, LOC106305762, LOC106305992, LOC106305995, LOC106306056, LOC106306084, LOC106306093, LOC106306244, LOC106306274, LOC106306400, LOC106306481, LOC106306668, LOC106306694, LOC106306796,
LOC106307049, LOC106307150, LOC106307264, LOC106307436, LOC106307448, LOC106307595, LOC106307597, LOC106307638, LOC106307729, LOC106307807, LOC106307968, LOC106308032, LOC106308150, LOC106308165, LOC106308375, LOC106308429, LOC106308842, LOC106309337, LOC106309574, LOC106309597, LOC106309621, LOC106309668, LOC106309678, LOC106309881, LOC106309893,
LOC106309899, LOC106310171, LOC106310199, LOC106310203, LOC106310361, LOC106310531, LOC106310583, LOC106310857, LOC106310881, LOC106311019, LOC106311135, LOC106311176, LOC106311799, LOC106311997, LOC106312243, LOC106312317, LOC106312383, LOC106312535, LOC106312781, LOC106312787, LOC106312789, LOC106312891, LOC106312904, LOC106313003, LOC106313056,
LOC106313135, LOC106313267, LOC106313405, LOC106313466, LOC106313524, LOC106313573, LOC106313765, LOC106313836, LOC106313881, LOC106313901, LOC106314126, LOC106314402, LOC106314520, LOC106314615, LOC106314992, LOC106315204, LOC106315386, LOC106315599, LOC106315714, LOC106316004, LOC106316046, LOC106316084, LOC106316148, LOC106316256, LOC106316367,
LOC106316573, LOC106316631, LOC106316667, LOC106316702, LOC106316775, LOC106316896, LOC106316903, LOC106316930, LOC106316951, LOC106316963, LOC106317016, LOC106317257, LOC106317264, LOC106317461, LOC106317564, LOC106317606, LOC106317648, LOC106317672, LOC106317677, LOC106317679, LOC106317684, LOC106317777, LOC106317877, LOC106317924, LOC106318376,
LOC106318424, LOC106318425, LOC106318804, LOC106318830, LOC106319064, LOC106319174, LOC106319231, LOC106319273, LOC106319287, LOC106319597, LOC106319752, LOC106319763, LOC106319819, LOC106319871, LOC106320172, LOC106320253, LOC106320264, LOC106320267, LOC106320367, LOC106320379, LOC106320594, LOC106320708, LOC106320858, LOC106321022, LOC106321056,
LOC106321249, LOC106321441, LOC106321818, LOC106321833, LOC106322566, LOC106323066, LOC106323098, LOC106323194, LOC106323215, LOC106323279, LOC106323329, LOC106323351, LOC106323445, LOC106323819, LOC106324510, LOC106324602, LOC106324669, LOC106324683, LOC106324684, LOC106324713, LOC106324782, LOC106324830, LOC106324907, LOC106324987, LOC106324988,
LOC106325050, LOC106325077, LOC106325222, LOC106325335, LOC106325373, LOC106325462, LOC106325497, LOC106325501, LOC106325511, LOC106325561, LOC106325792, LOC106325803, LOC106325934, LOC106325984, LOC106326048, LOC106326068, LOC106326175, LOC106326183, LOC106326324, LOC106326384, LOC106326600, LOC106326648, LOC106326651, LOC106326662, LOC106326816,
LOC106326841, LOC106326977, LOC106327608, LOC106327705, LOC106327758, LOC106327792, LOC106327922, LOC106328056, LOC106328212, LOC106328258, LOC106328391, LOC106328516, LOC106328634, LOC106328669, LOC106328751, LOC106329122, LOC106329125, LOC106329461, LOC106329699, LOC106329722, LOC106329805, LOC106329904, LOC106329913, LOC106329959, LOC106330109,
LOC106330185, LOC106330228, LOC106330233, LOC106330709, LOC106330771, LOC106330837, LOC106331313, LOC106331322, LOC106331505, LOC106331534, LOC106331734, LOC106331919, LOC106331927, LOC106332213, LOC106332224, LOC106332276, LOC106332288, LOC106332430, LOC106332712, LOC106333047, LOC106333157, LOC106333818, LOC106333853, LOC106333865, LOC106333949,
LOC106334251, LOC106334368, LOC106334410, LOC106334533, LOC106334589, LOC106334675, LOC106334678, LOC106334821, LOC106335056, LOC106335163, LOC106335251, LOC106335342, LOC106335395, LOC106335424, LOC106335540, LOC106335542, LOC106335730, LOC106335806, LOC106336000, LOC106336085, LOC106336233, LOC106336257, LOC106336536, LOC106336551, LOC106336677,
LOC106336798, LOC106337071, LOC106337148, LOC106337253, LOC106337361, LOC106337394, LOC106337480, LOC106337550, LOC106337597, LOC106337606, LOC106337647, LOC106337723, LOC106337846, LOC106338066, LOC106338113, LOC106338190, LOC106338457, LOC106338577, LOC106338586, LOC106338642, LOC106338755, LOC106338770, LOC106338934, LOC106339062, LOC106339217,
LOC106339499, LOC106339728, LOC106339774, LOC106339796, LOC106340121, LOC106340189, LOC106340298, LOC106340670, LOC106340738, LOC106340798, LOC106340829, LOC106340875, LOC106341121, LOC106341243, LOC106341261, LOC106341308, LOC106341505, LOC106341684, LOC106341817, LOC106341952, LOC106341964, LOC106342171, LOC106342305, LOC106342323, LOC106342588,
LOC106342622, LOC106342832, LOC106342895, LOC106342965, LOC106343246, LOC106343450, LOC106343514, LOC106343590, LOC106343628, LOC106343748, LOC106343749, LOC106343790, LOC106343833, LOC106344040, LOC106344091, LOC106344218, LOC106344277, LOC106344702, LOC106344723, LOC106344857, LOC106344859, LOC106344881, TRNAI-AAU, TRNAP-CGG, TRNAR-CCU,
TRNAT-AGU, TRNAY-GUA

Regulon: LOC106326201 targets
